Sevir.5G111800 targets (part 2 of 3)
Setaria viridis, PlantRegMap

Method: promoter scan with the factor's binding motif, no further support

Genes with the motif in their promoter, continued:
Sevir.3G334800 Sevir.3G335000 Sevir.3G335100 Sevir.3G335700 Sevir.3G336800 Sevir.3G337200 Sevir.3G337300 Sevir.3G338100 Sevir.3G338300 Sevir.3G338500 Sevir.3G338600 Sevir.3G339100 Sevir.3G340000 Sevir.3G341800 Sevir.3G342300 Sevir.3G342700 Sevir.3G345300 Sevir.3G346100 Sevir.3G347300 Sevir.3G348000 Sevir.3G348100 Sevir.3G348500 Sevir.3G348700 Sevir.3G349100 Sevir.3G349600
Sevir.3G350000 Sevir.3G350300 Sevir.3G350400 Sevir.3G350700 Sevir.3G350800 Sevir.3G353700 Sevir.3G353800 Sevir.3G355000 Sevir.3G355200 Sevir.3G355300 Sevir.3G356600 Sevir.3G356700 Sevir.3G357600 Sevir.3G358100 Sevir.3G360200 Sevir.3G360300 Sevir.3G360400 Sevir.3G360600 Sevir.3G362200 Sevir.3G363400 Sevir.3G363500 Sevir.3G363600 Sevir.3G364200 Sevir.3G364800 Sevir.3G365000
Sevir.3G365900 Sevir.3G366800 Sevir.3G368100 Sevir.3G368700 Sevir.3G369800 Sevir.3G370500 Sevir.3G370800 Sevir.3G370900 Sevir.3G372900 Sevir.3G373100 Sevir.3G375500 Sevir.3G378000 Sevir.3G378900 Sevir.3G379600 Sevir.3G379700 Sevir.3G380300 Sevir.3G380700 Sevir.3G381100 Sevir.3G383900 Sevir.3G384000 Sevir.3G384100 Sevir.3G384500 Sevir.3G385400 Sevir.3G386400 Sevir.3G387400
Sevir.3G387600 Sevir.3G387900 Sevir.3G388100 Sevir.3G388600 Sevir.3G390300 Sevir.3G390900 Sevir.3G391800 Sevir.3G392500 Sevir.3G392700 Sevir.3G392800 Sevir.3G393000 Sevir.3G393600 Sevir.3G393800 Sevir.3G394200 Sevir.3G394300 Sevir.3G394700 Sevir.3G394800 Sevir.3G395400 Sevir.3G395700 Sevir.3G397300 Sevir.3G398000 Sevir.3G399200 Sevir.3G399300 Sevir.3G399600 Sevir.3G399900
Sevir.3G400200 Sevir.3G400700 Sevir.3G400900 Sevir.3G401100 Sevir.3G402200 Sevir.3G402800 Sevir.3G403100 Sevir.3G403200 Sevir.3G403600 Sevir.3G404900 Sevir.3G405500 Sevir.3G406400 Sevir.3G406700 Sevir.3G407500 Sevir.3G407600 Sevir.3G407700 Sevir.3G408000 Sevir.3G408100 Sevir.3G409200 Sevir.3G409300 Sevir.3G410800 Sevir.3G410900 Sevir.3G411700 Sevir.3G412800 Sevir.3G412900
Sevir.3G413000 Sevir.3G413100 Sevir.3G413900 Sevir.3G414600 Sevir.3G415300 Sevir.3G415600 Sevir.3G416000 Sevir.3G416400 Sevir.3G416800 Sevir.3G417000 Sevir.3G419000 Sevir.3G419700 Sevir.3G420200 Sevir.3G420800 Sevir.3G421500 Sevir.3G421600 Sevir.3G422100 Sevir.3G423400 Sevir.3G426100 Sevir.3G426400 Sevir.3G426600 Sevir.3G427400 Sevir.4G000400 Sevir.4G000900 Sevir.4G002200
Sevir.4G003100 Sevir.4G003300 Sevir.4G003400 Sevir.4G003800 Sevir.4G004100 Sevir.4G004700 Sevir.4G005200 Sevir.4G005900 Sevir.4G007300 Sevir.4G008900 Sevir.4G009000 Sevir.4G010200 Sevir.4G011100 Sevir.4G011500 Sevir.4G012600 Sevir.4G015400 Sevir.4G015700 Sevir.4G016300 Sevir.4G016500 Sevir.4G017400 Sevir.4G019700 Sevir.4G020100 Sevir.4G020300 Sevir.4G020700 Sevir.4G021000
Sevir.4G021400 Sevir.4G021900 Sevir.4G022500 Sevir.4G022900 Sevir.4G023300 Sevir.4G024500 Sevir.4G025000 Sevir.4G025400 Sevir.4G025600 Sevir.4G026000 Sevir.4G026200 Sevir.4G027200 Sevir.4G028900 Sevir.4G029800 Sevir.4G029900 Sevir.4G030000 Sevir.4G031000 Sevir.4G031800 Sevir.4G031900 Sevir.4G032200 Sevir.4G032500 Sevir.4G032700 Sevir.4G034100 Sevir.4G035600 Sevir.4G035800
Sevir.4G036800 Sevir.4G037600 Sevir.4G037700 Sevir.4G037800 Sevir.4G037900 Sevir.4G038400 Sevir.4G038500 Sevir.4G038600 Sevir.4G038700 Sevir.4G039400 Sevir.4G044300 Sevir.4G044600 Sevir.4G044800 Sevir.4G045000 Sevir.4G045400 Sevir.4G047200 Sevir.4G047800 Sevir.4G047900 Sevir.4G048300 Sevir.4G049200 Sevir.4G049300 Sevir.4G049600 Sevir.4G050100 Sevir.4G050700 Sevir.4G050800
Sevir.4G050900 Sevir.4G051000 Sevir.4G051300 Sevir.4G052100 Sevir.4G052200 Sevir.4G052400 Sevir.4G052900 Sevir.4G053300 Sevir.4G053600 Sevir.4G053800 Sevir.4G054000 Sevir.4G055000 Sevir.4G055900 Sevir.4G056700 Sevir.4G056800 Sevir.4G057400 Sevir.4G057500 Sevir.4G058100 Sevir.4G058800 Sevir.4G059500 Sevir.4G060900 Sevir.4G062600 Sevir.4G062800 Sevir.4G063000 Sevir.4G063100
Sevir.4G063200 Sevir.4G063500 Sevir.4G064600 Sevir.4G064700 Sevir.4G065500 Sevir.4G066200 Sevir.4G066900 Sevir.4G067000 Sevir.4G067100 Sevir.4G067200 Sevir.4G067600 Sevir.4G067900 Sevir.4G068100 Sevir.4G069100 Sevir.4G069200 Sevir.4G069800 Sevir.4G070400 Sevir.4G071600 Sevir.4G071700 Sevir.4G072000 Sevir.4G072100 Sevir.4G074000 Sevir.4G074400 Sevir.4G075000 Sevir.4G075900
Sevir.4G076000 Sevir.4G077500 Sevir.4G078200 Sevir.4G078700 Sevir.4G079900 Sevir.4G081700 Sevir.4G081900 Sevir.4G082200 Sevir.4G082900 Sevir.4G084100 Sevir.4G084200 Sevir.4G084300 Sevir.4G086300 Sevir.4G086600 Sevir.4G086800 Sevir.4G087300 Sevir.4G087500 Sevir.4G087600 Sevir.4G088400 Sevir.4G088500 Sevir.4G088800 Sevir.4G088900 Sevir.4G089400 Sevir.4G089800 Sevir.4G090300
Sevir.4G090500 Sevir.4G091000 Sevir.4G091600 Sevir.4G092400 Sevir.4G092900 Sevir.4G093200 Sevir.4G093300 Sevir.4G093700 Sevir.4G094200 Sevir.4G094600 Sevir.4G094800 Sevir.4G094900 Sevir.4G095000 Sevir.4G095100 Sevir.4G095200 Sevir.4G095300 Sevir.4G095500 Sevir.4G096200 Sevir.4G096400 Sevir.4G098000 Sevir.4G100500 Sevir.4G104100 Sevir.4G104500 Sevir.4G105000 Sevir.4G105100
Sevir.4G105200 Sevir.4G105400 Sevir.4G107300 Sevir.4G107700 Sevir.4G110700 Sevir.4G110900 Sevir.4G111000 Sevir.4G111800 Sevir.4G113000 Sevir.4G114100 Sevir.4G114800 Sevir.4G115300 Sevir.4G115900 Sevir.4G116900 Sevir.4G117100 Sevir.4G117600 Sevir.4G118300 Sevir.4G119000 Sevir.4G120900 Sevir.4G121900 Sevir.4G122400 Sevir.4G123300 Sevir.4G123800 Sevir.4G124100 Sevir.4G124200
Sevir.4G124400 Sevir.4G125400 Sevir.4G126000 Sevir.4G126100 Sevir.4G126300 Sevir.4G130100 Sevir.4G130500 Sevir.4G131100 Sevir.4G131200 Sevir.4G132900 Sevir.4G133500 Sevir.4G134100 Sevir.4G134800 Sevir.4G134900 Sevir.4G135500 Sevir.4G137000 Sevir.4G137500 Sevir.4G137900 Sevir.4G139000 Sevir.4G141000 Sevir.4G141100 Sevir.4G141200 Sevir.4G141300 Sevir.4G141600 Sevir.4G142500
Sevir.4G143100 Sevir.4G143200 Sevir.4G143500 Sevir.4G143700 Sevir.4G144100 Sevir.4G144300 Sevir.4G144400 Sevir.4G146100 Sevir.4G146200 Sevir.4G148400 Sevir.4G148600 Sevir.4G149500 Sevir.4G150100 Sevir.4G152400 Sevir.4G152600 Sevir.4G152900 Sevir.4G153100 Sevir.4G153800 Sevir.4G154200 Sevir.4G155200 Sevir.4G155500 Sevir.4G155800 Sevir.4G156300 Sevir.4G156800 Sevir.4G157000
Sevir.4G158100 Sevir.4G158600 Sevir.4G161400 Sevir.4G162100 Sevir.4G162900 Sevir.4G163800 Sevir.4G164200 Sevir.4G164400 Sevir.4G164600 Sevir.4G166400 Sevir.4G167100 Sevir.4G167300 Sevir.4G168200 Sevir.4G170200 Sevir.4G170300 Sevir.4G172500 Sevir.4G172600 Sevir.4G173500 Sevir.4G173600 Sevir.4G174500 Sevir.4G176300 Sevir.4G177000 Sevir.4G177100 Sevir.4G177300 Sevir.4G179400
Sevir.4G179800 Sevir.4G180300 Sevir.4G180500 Sevir.4G180600 Sevir.4G180800 Sevir.4G181700 Sevir.4G182000 Sevir.4G182100 Sevir.4G183100 Sevir.4G183500 Sevir.4G184300 Sevir.4G184700 Sevir.4G184800 Sevir.4G185100 Sevir.4G185200 Sevir.4G185300 Sevir.4G185500 Sevir.4G187000 Sevir.4G187300 Sevir.4G187800 Sevir.4G189700 Sevir.4G189800 Sevir.4G190200 Sevir.4G190600 Sevir.4G191200
Sevir.4G191700 Sevir.4G192500 Sevir.4G193100 Sevir.4G193400 Sevir.4G193500 Sevir.4G193600 Sevir.4G196900 Sevir.4G197600 Sevir.4G197800 Sevir.4G199100 Sevir.4G199600 Sevir.4G200100 Sevir.4G200400 Sevir.4G201100 Sevir.4G201200 Sevir.4G201300 Sevir.4G202100 Sevir.4G202400 Sevir.4G203100 Sevir.4G204800 Sevir.4G206200 Sevir.4G208000 Sevir.4G208800 Sevir.4G208900 Sevir.4G209400
Sevir.4G209600 Sevir.4G212900 Sevir.4G213600 Sevir.4G213700 Sevir.4G214000 Sevir.4G214600 Sevir.4G214700 Sevir.4G215100 Sevir.4G215200 Sevir.4G215800 Sevir.4G215900 Sevir.4G217300 Sevir.4G217800 Sevir.4G217900 Sevir.4G218000 Sevir.4G218300 Sevir.4G218600 Sevir.4G219400 Sevir.4G220000 Sevir.4G220900 Sevir.4G221300 Sevir.4G221400 Sevir.4G222800 Sevir.4G222900 Sevir.4G223600
Sevir.4G224000 Sevir.4G224700 Sevir.4G225400 Sevir.4G225500 Sevir.4G226400 Sevir.4G226600 Sevir.4G226700 Sevir.4G226800 Sevir.4G226900 Sevir.4G227300 Sevir.4G227400 Sevir.4G227700 Sevir.4G228400 Sevir.4G228900 Sevir.4G229500 Sevir.4G229700 Sevir.4G231500 Sevir.4G232200 Sevir.4G233000 Sevir.4G233400 Sevir.4G233900 Sevir.4G234400 Sevir.4G236100 Sevir.4G238600 Sevir.4G238900
Sevir.4G240200 Sevir.4G240800 Sevir.4G240900 Sevir.4G241400 Sevir.4G242500 Sevir.4G242700 Sevir.4G243200 Sevir.4G245200 Sevir.4G245400 Sevir.4G245900 Sevir.4G247300 Sevir.4G250200 Sevir.4G250300 Sevir.4G250400 Sevir.4G250500 Sevir.4G253600 Sevir.4G253800 Sevir.4G255400 Sevir.4G257000 Sevir.4G257300 Sevir.4G257400 Sevir.4G257700 Sevir.4G258200 Sevir.4G258700 Sevir.4G260100
Sevir.4G260500 Sevir.4G261300 Sevir.4G261500 Sevir.4G261600 Sevir.4G262400 Sevir.4G264100 Sevir.4G264600 Sevir.4G265600 Sevir.4G266600 Sevir.4G266700 Sevir.4G266900 Sevir.4G267000 Sevir.4G267500 Sevir.4G269700 Sevir.4G270100 Sevir.4G272400 Sevir.4G273400 Sevir.4G273500 Sevir.4G274500 Sevir.4G276400 Sevir.4G276600 Sevir.4G276700 Sevir.4G276900 Sevir.4G277200 Sevir.4G277800
Sevir.4G279300 Sevir.4G279400 Sevir.4G279700 Sevir.4G279800 Sevir.4G280300 Sevir.4G280400 Sevir.4G281000 Sevir.4G281200 Sevir.4G282400 Sevir.4G283200 Sevir.4G283300 Sevir.4G283400 Sevir.4G283700 Sevir.4G284700 Sevir.4G285200 Sevir.4G285600 Sevir.4G286800 Sevir.4G286900 Sevir.4G287300 Sevir.4G289400 Sevir.4G290300 Sevir.4G291800 Sevir.4G292000 Sevir.4G292500 Sevir.4G293000
Sevir.4G293400 Sevir.4G294400 Sevir.4G294900 Sevir.4G295000 Sevir.4G295600 Sevir.4G295700 Sevir.4G296100 Sevir.4G298100 Sevir.4G298800 Sevir.4G298900 Sevir.4G299500 Sevir.4G300100 Sevir.4G301400 Sevir.4G301900 Sevir.4G302300 Sevir.4G302400 Sevir.4G303200 Sevir.4G303300 Sevir.4G303500 Sevir.4G303600 Sevir.4G303800 Sevir.4G304300 Sevir.4G304600 Sevir.4G304700 Sevir.5G000500
Sevir.5G000800 Sevir.5G002600 Sevir.5G003400 Sevir.5G003500 Sevir.5G003700 Sevir.5G003800 Sevir.5G004000 Sevir.5G005200 Sevir.5G005500 Sevir.5G007800 Sevir.5G008100 Sevir.5G008200 Sevir.5G009000 Sevir.5G010200 Sevir.5G010600 Sevir.5G010900 Sevir.5G011000 Sevir.5G011400 Sevir.5G011500 Sevir.5G013300 Sevir.5G013800 Sevir.5G014500 Sevir.5G015000 Sevir.5G015500 Sevir.5G018500
Sevir.5G019400 Sevir.5G019500 Sevir.5G020300 Sevir.5G021000 Sevir.5G022200 Sevir.5G022700 Sevir.5G023000 Sevir.5G023700 Sevir.5G024200 Sevir.5G024700 Sevir.5G024800 Sevir.5G025000 Sevir.5G025300 Sevir.5G026800 Sevir.5G027300 Sevir.5G027700 Sevir.5G028100 Sevir.5G028900 Sevir.5G029600 Sevir.5G030100 Sevir.5G031800 Sevir.5G032200 Sevir.5G034100 Sevir.5G034500 Sevir.5G035300
Sevir.5G035700 Sevir.5G036100 Sevir.5G037300 Sevir.5G037400 Sevir.5G038200 Sevir.5G039200 Sevir.5G042600 Sevir.5G043200 Sevir.5G044200 Sevir.5G044400 Sevir.5G045500 Sevir.5G046000 Sevir.5G046300 Sevir.5G046400 Sevir.5G047100 Sevir.5G047300 Sevir.5G049800 Sevir.5G050000 Sevir.5G051400 Sevir.5G052400 Sevir.5G054900 Sevir.5G056000 Sevir.5G058600 Sevir.5G059300 Sevir.5G064100
Sevir.5G064200 Sevir.5G065300 Sevir.5G065400 Sevir.5G066200 Sevir.5G066800 Sevir.5G067400 Sevir.5G067500 Sevir.5G068100 Sevir.5G070200 Sevir.5G070300 Sevir.5G071100 Sevir.5G072900 Sevir.5G073100 Sevir.5G074600 Sevir.5G075000 Sevir.5G080900 Sevir.5G081100 Sevir.5G081200 Sevir.5G081800 Sevir.5G082500 Sevir.5G082800 Sevir.5G083000 Sevir.5G083200 Sevir.5G083900 Sevir.5G084500
Sevir.5G086100 Sevir.5G086300 Sevir.5G086500 Sevir.5G087500 Sevir.5G088500 Sevir.5G089100 Sevir.5G089700 Sevir.5G090200 Sevir.5G090400 Sevir.5G092000 Sevir.5G092200 Sevir.5G093900 Sevir.5G094600 Sevir.5G095400 Sevir.5G095700 Sevir.5G095800 Sevir.5G098200 Sevir.5G098300 Sevir.5G098900 Sevir.5G100100 Sevir.5G100200 Sevir.5G100600 Sevir.5G102000 Sevir.5G102300 Sevir.5G103800
Sevir.5G104400 Sevir.5G105000 Sevir.5G105400 Sevir.5G105500 Sevir.5G105600 Sevir.5G107600 Sevir.5G107700 Sevir.5G108100 Sevir.5G108200 Sevir.5G108300 Sevir.5G108800 Sevir.5G110200 Sevir.5G111100 Sevir.5G111500 Sevir.5G111700 Sevir.5G111800 Sevir.5G112500 Sevir.5G112600 Sevir.5G113400 Sevir.5G115000 Sevir.5G116200 Sevir.5G117100 Sevir.5G119700 Sevir.5G119900 Sevir.5G121600
Sevir.5G121900 Sevir.5G123700 Sevir.5G123800 Sevir.5G124200 Sevir.5G125400 Sevir.5G126300 Sevir.5G128400 Sevir.5G129000 Sevir.5G130700 Sevir.5G130800 Sevir.5G132100 Sevir.5G133100 Sevir.5G134900 Sevir.5G135700 Sevir.5G136600 Sevir.5G137300 Sevir.5G137400 Sevir.5G137500 Sevir.5G137800 Sevir.5G138800 Sevir.5G139500 Sevir.5G140100 Sevir.5G140500 Sevir.5G140600 Sevir.5G140900
Sevir.5G141600 Sevir.5G143200 Sevir.5G147200 Sevir.5G147500 Sevir.5G147600 Sevir.5G148700 Sevir.5G149600 Sevir.5G149800 Sevir.5G150900 Sevir.5G152100 Sevir.5G152700 Sevir.5G153600 Sevir.5G153800 Sevir.5G154600 Sevir.5G154700 Sevir.5G157900 Sevir.5G158300 Sevir.5G158600 Sevir.5G159500 Sevir.5G160000 Sevir.5G160600 Sevir.5G161900 Sevir.5G163200 Sevir.5G163400 Sevir.5G163900
Sevir.5G164100 Sevir.5G166000 Sevir.5G167500 Sevir.5G167900 Sevir.5G169600 Sevir.5G169700 Sevir.5G169800 Sevir.5G171600 Sevir.5G172700 Sevir.5G173000 Sevir.5G173200 Sevir.5G173900 Sevir.5G174100 Sevir.5G174700 Sevir.5G175700 Sevir.5G177400 Sevir.5G178500 Sevir.5G179600 Sevir.5G179700 Sevir.5G179800 Sevir.5G180400 Sevir.5G180700 Sevir.5G180900 Sevir.5G181100 Sevir.5G181800
Sevir.5G182400 Sevir.5G183400 Sevir.5G183600 Sevir.5G184300 Sevir.5G185200 Sevir.5G186800 Sevir.5G187200 Sevir.5G187600 Sevir.5G188000 Sevir.5G189600 Sevir.5G190500 Sevir.5G190800 Sevir.5G191400 Sevir.5G192300 Sevir.5G192500 Sevir.5G192900 Sevir.5G193300 Sevir.5G193400 Sevir.5G193600 Sevir.5G193900 Sevir.5G195300 Sevir.5G195800 Sevir.5G195900 Sevir.5G197400 Sevir.5G199600
Sevir.5G199700 Sevir.5G199800 Sevir.5G200000 Sevir.5G200500 Sevir.5G200600 Sevir.5G201600 Sevir.5G202000 Sevir.5G202800 Sevir.5G202900 Sevir.5G205200 Sevir.5G205300 Sevir.5G206500 Sevir.5G206800 Sevir.5G207900 Sevir.5G208000 Sevir.5G208300 Sevir.5G208400 Sevir.5G208700 Sevir.5G208800 Sevir.5G212900 Sevir.5G213700 Sevir.5G214400 Sevir.5G215300 Sevir.5G215400 Sevir.5G215500
Sevir.5G216000 Sevir.5G216600 Sevir.5G217600 Sevir.5G217700 Sevir.5G218300 Sevir.5G218700 Sevir.5G218900 Sevir.5G219700 Sevir.5G220000 Sevir.5G220100 Sevir.5G220200 Sevir.5G220400 Sevir.5G220500 Sevir.5G221200 Sevir.5G221400 Sevir.5G223500 Sevir.5G224300 Sevir.5G225200 Sevir.5G225400 Sevir.5G226000 Sevir.5G226200 Sevir.5G226400 Sevir.5G226500 Sevir.5G227600 Sevir.5G229500
Sevir.5G230600 Sevir.5G230700 Sevir.5G231000 Sevir.5G231400 Sevir.5G233100 Sevir.5G233300 Sevir.5G233700 Sevir.5G234300 Sevir.5G234600 Sevir.5G236300 Sevir.5G238500 Sevir.5G239200 Sevir.5G241600 Sevir.5G242000 Sevir.5G247500 Sevir.5G247800 Sevir.5G248100 Sevir.5G248700 Sevir.5G250500 Sevir.5G250800 Sevir.5G253000 Sevir.5G255000 Sevir.5G255800 Sevir.5G256600 Sevir.5G257000
Sevir.5G258000 Sevir.5G258500 Sevir.5G258700 Sevir.5G259400 Sevir.5G259500 Sevir.5G260200 Sevir.5G260400 Sevir.5G261000 Sevir.5G261200 Sevir.5G262400 Sevir.5G264400 Sevir.5G264600 Sevir.5G265500 Sevir.5G265700 Sevir.5G266400 Sevir.5G268300 Sevir.5G270200 Sevir.5G271700 Sevir.5G273300 Sevir.5G274300 Sevir.5G274500 Sevir.5G276400 Sevir.5G277300 Sevir.5G277400 Sevir.5G277600
Sevir.5G277700 Sevir.5G277800 Sevir.5G278300 Sevir.5G279000 Sevir.5G279600 Sevir.5G280300 Sevir.5G280600 Sevir.5G281900 Sevir.5G282000 Sevir.5G282500 Sevir.5G283300 Sevir.5G283900 Sevir.5G284300 Sevir.5G285100 Sevir.5G286400 Sevir.5G293700 Sevir.5G293900 Sevir.5G294000 Sevir.5G296300 Sevir.5G297500 Sevir.5G297700 Sevir.5G299100 Sevir.5G301200 Sevir.5G304200 Sevir.5G308000
Sevir.5G308800 Sevir.5G308900 Sevir.5G309900 Sevir.5G310200 Sevir.5G310500 Sevir.5G311300 Sevir.5G312000 Sevir.5G313000 Sevir.5G313300 Sevir.5G314400 Sevir.5G316900 Sevir.5G317400 Sevir.5G319000 Sevir.5G319400 Sevir.5G320200 Sevir.5G323600 Sevir.5G324600 Sevir.5G325500 Sevir.5G326400 Sevir.5G327100 Sevir.5G328200 Sevir.5G331000 Sevir.5G331600 Sevir.5G333600 Sevir.5G333700
Sevir.5G334000 Sevir.5G335200 Sevir.5G335600 Sevir.5G335700 Sevir.5G338900 Sevir.5G344300 Sevir.5G345600 Sevir.5G348200 Sevir.5G349000 Sevir.5G350700 Sevir.5G350800 Sevir.5G350900 Sevir.5G351100 Sevir.5G353600 Sevir.5G354300 Sevir.5G354500 Sevir.5G355600 Sevir.5G356200 Sevir.5G357400 Sevir.5G357600 Sevir.5G358400 Sevir.5G359200 Sevir.5G359500 Sevir.5G359700 Sevir.5G360200
Sevir.5G363400 Sevir.5G364500 Sevir.5G364700 Sevir.5G365900 Sevir.5G366100 Sevir.5G366300 Sevir.5G367300 Sevir.5G367600 Sevir.5G367700 Sevir.5G367800 Sevir.5G368100 Sevir.5G373800 Sevir.5G373900 Sevir.5G375000 Sevir.5G375700 Sevir.5G377300 Sevir.5G377500 Sevir.5G379000 Sevir.5G380900 Sevir.5G381600 Sevir.5G382300 Sevir.5G384200 Sevir.5G384700 Sevir.5G385700 Sevir.5G386100
Sevir.5G386200 Sevir.5G387500 Sevir.5G387800 Sevir.5G389000 Sevir.5G389300 Sevir.5G389700 Sevir.5G389800 Sevir.5G392000 Sevir.5G392100 Sevir.5G392200 Sevir.5G392300 Sevir.5G393000 Sevir.5G393700 Sevir.5G395700 Sevir.5G396500 Sevir.5G397300 Sevir.5G397700 Sevir.5G397800 Sevir.5G399300 Sevir.5G399800 Sevir.5G402200 Sevir.5G403200 Sevir.5G403500 Sevir.5G404100 Sevir.5G404500
Sevir.5G405400 Sevir.5G405800 Sevir.5G406300 Sevir.5G408000 Sevir.5G409900 Sevir.5G411400 Sevir.5G411700 Sevir.5G411900 Sevir.5G412000 Sevir.5G412200 Sevir.5G414100 Sevir.5G414300 Sevir.5G415000 Sevir.5G416500 Sevir.5G417800 Sevir.5G419100 Sevir.5G419300 Sevir.5G420200 Sevir.5G423300 Sevir.5G423400 Sevir.5G424000 Sevir.5G424900 Sevir.5G425400 Sevir.5G426000 Sevir.5G428400
Sevir.5G429000 Sevir.5G430600 Sevir.5G430900 Sevir.5G431100 Sevir.5G431700 Sevir.5G432600 Sevir.5G433500 Sevir.5G436700 Sevir.5G436900 Sevir.5G437300 Sevir.5G438200 Sevir.5G440600 Sevir.5G440900 Sevir.5G441700 Sevir.5G441800 Sevir.5G441900 Sevir.5G442000 Sevir.5G444300 Sevir.5G444600 Sevir.5G445400 Sevir.5G446400 Sevir.5G447100 Sevir.5G449400 Sevir.5G450100 Sevir.5G451200
Sevir.5G451900 Sevir.5G452200 Sevir.5G453100 Sevir.5G453900 Sevir.5G455700 Sevir.5G456200 Sevir.5G457000 Sevir.5G457800 Sevir.5G457900 Sevir.5G458100 Sevir.5G458900 Sevir.5G462700 Sevir.5G463400 Sevir.5G464100 Sevir.5G464900 Sevir.5G465300 Sevir.5G465600 Sevir.5G468000 Sevir.5G468200 Sevir.5G468300 Sevir.5G468400 Sevir.5G468900 Sevir.5G469400 Sevir.5G470700 Sevir.5G470800
Sevir.5G470900 Sevir.5G471100 Sevir.5G471400 Sevir.5G473000 Sevir.5G473300 Sevir.5G473700 Sevir.5G474100 Sevir.5G475200 Sevir.5G475700 Sevir.5G476300 Sevir.5G477000 Sevir.5G477100 Sevir.6G001100 Sevir.6G004900 Sevir.6G005700 Sevir.6G006300 Sevir.6G006700 Sevir.6G007700 Sevir.6G007900 Sevir.6G008500 Sevir.6G009000 Sevir.6G009100 Sevir.6G009700 Sevir.6G010100 Sevir.6G014000
Sevir.6G014100 Sevir.6G014400 Sevir.6G015100 Sevir.6G015500 Sevir.6G016100 Sevir.6G016900 Sevir.6G017400 Sevir.6G018100 Sevir.6G018200 Sevir.6G018300 Sevir.6G018700 Sevir.6G018800 Sevir.6G018900 Sevir.6G019100 Sevir.6G019200 Sevir.6G019500 Sevir.6G019700 Sevir.6G020500 Sevir.6G022200 Sevir.6G022900 Sevir.6G023700 Sevir.6G023800 Sevir.6G024600 Sevir.6G025900 Sevir.6G027000
Sevir.6G027900 Sevir.6G028000 Sevir.6G029900 Sevir.6G030300 Sevir.6G030700 Sevir.6G032300 Sevir.6G032600 Sevir.6G033100 Sevir.6G033300 Sevir.6G035000 Sevir.6G035300 Sevir.6G035700 Sevir.6G036800 Sevir.6G037500 Sevir.6G038700 Sevir.6G039000 Sevir.6G039200 Sevir.6G040400 Sevir.6G041400 Sevir.6G041700 Sevir.6G041800 Sevir.6G042300 Sevir.6G042800 Sevir.6G044000 Sevir.6G045700
Sevir.6G045900 Sevir.6G047500 Sevir.6G047600 Sevir.6G047900 Sevir.6G048200 Sevir.6G049600 Sevir.6G051400 Sevir.6G051500 Sevir.6G051800 Sevir.6G052100 Sevir.6G052300 Sevir.6G054300 Sevir.6G055200 Sevir.6G058300 Sevir.6G061000 Sevir.6G061500 Sevir.6G063200 Sevir.6G064400 Sevir.6G064700 Sevir.6G064900 Sevir.6G065000 Sevir.6G065300 Sevir.6G065900 Sevir.6G066400 Sevir.6G067600
Sevir.6G067700 Sevir.6G068400 Sevir.6G069100 Sevir.6G070300 Sevir.6G070700 Sevir.6G071100 Sevir.6G071200 Sevir.6G071600 Sevir.6G072000 Sevir.6G072600 Sevir.6G072800 Sevir.6G073100 Sevir.6G073500 Sevir.6G074500 Sevir.6G074900 Sevir.6G075400 Sevir.6G076100 Sevir.6G076300 Sevir.6G076500 Sevir.6G076600 Sevir.6G076800 Sevir.6G079900 Sevir.6G080700 Sevir.6G081000 Sevir.6G081100
Sevir.6G081600 Sevir.6G082100 Sevir.6G083200 Sevir.6G083800 Sevir.6G083900 Sevir.6G084000 Sevir.6G084300 Sevir.6G085300 Sevir.6G085400 Sevir.6G086700 Sevir.6G090800 Sevir.6G091200 Sevir.6G091400 Sevir.6G093400 Sevir.6G093700 Sevir.6G094200 Sevir.6G094400 Sevir.6G094500 Sevir.6G096400 Sevir.6G097300 Sevir.6G097400 Sevir.6G097700 Sevir.6G098900 Sevir.6G099000 Sevir.6G100300
Sevir.6G100600 Sevir.6G102000 Sevir.6G102500 Sevir.6G102600 Sevir.6G103000 Sevir.6G103600 Sevir.6G104800 Sevir.6G104900 Sevir.6G105400 Sevir.6G110800 Sevir.6G111300 Sevir.6G113400 Sevir.6G114300 Sevir.6G116000 Sevir.6G116900 Sevir.6G117400 Sevir.6G117600 Sevir.6G117800 Sevir.6G118300 Sevir.6G119000 Sevir.6G119400 Sevir.6G120000 Sevir.6G121000 Sevir.6G121500 Sevir.6G121700
Sevir.6G122000 Sevir.6G122200 Sevir.6G122300 Sevir.6G122400 Sevir.6G124600 Sevir.6G124700 Sevir.6G125500 Sevir.6G126000 Sevir.6G126200 Sevir.6G127600 Sevir.6G128800 Sevir.6G129600 Sevir.6G129800 Sevir.6G130700 Sevir.6G130800 Sevir.6G132400 Sevir.6G133100 Sevir.6G133400 Sevir.6G133600 Sevir.6G133700 Sevir.6G135100 Sevir.6G135400 Sevir.6G135600 Sevir.6G136000 Sevir.6G136300
Sevir.6G136500 Sevir.6G137500 Sevir.6G137900 Sevir.6G138300 Sevir.6G138500 Sevir.6G140100 Sevir.6G140700 Sevir.6G142200 Sevir.6G142400 Sevir.6G142800 Sevir.6G143000 Sevir.6G143300 Sevir.6G145800 Sevir.6G146500 Sevir.6G147500 Sevir.6G147600 Sevir.6G149500 Sevir.6G150100 Sevir.6G151500 Sevir.6G151600 Sevir.6G152000 Sevir.6G152200 Sevir.6G152600 Sevir.6G153000 Sevir.6G153300
Sevir.6G153400 Sevir.6G153700 Sevir.6G153800 Sevir.6G154200 Sevir.6G154600 Sevir.6G154700 Sevir.6G155000 Sevir.6G156700 Sevir.6G157000 Sevir.6G159200 Sevir.6G160800 Sevir.6G161800 Sevir.6G162100 Sevir.6G162200 Sevir.6G162400 Sevir.6G163300 Sevir.6G163800 Sevir.6G167500 Sevir.6G167800 Sevir.6G167900 Sevir.6G168000 Sevir.6G171100 Sevir.6G171400 Sevir.6G173200 Sevir.6G173600
Sevir.6G174600 Sevir.6G174900 Sevir.6G177200 Sevir.6G177800 Sevir.6G180000 Sevir.6G180300 Sevir.6G180700 Sevir.6G181100 Sevir.6G181300 Sevir.6G181400 Sevir.6G184500 Sevir.6G185400 Sevir.6G185500 Sevir.6G185700 Sevir.6G185800 Sevir.6G186000 Sevir.6G186500 Sevir.6G186700 Sevir.6G187300 Sevir.6G187600 Sevir.6G188200 Sevir.6G188500 Sevir.6G189200 Sevir.6G190700 Sevir.6G191100
Sevir.6G191700 Sevir.6G191800 Sevir.6G192100 Sevir.6G192500 Sevir.6G193600 Sevir.6G193700 Sevir.6G194100 Sevir.6G194200 Sevir.6G194300 Sevir.6G195300 Sevir.6G195800 Sevir.6G195900 Sevir.6G196400 Sevir.6G196900 Sevir.6G198900 Sevir.6G199500 Sevir.6G200100 Sevir.6G200400 Sevir.6G201300 Sevir.6G201900 Sevir.6G202200 Sevir.6G203100 Sevir.6G203400 Sevir.6G203900 Sevir.6G204900
Sevir.6G205700 Sevir.6G205800 Sevir.6G205900 Sevir.6G206000 Sevir.6G206200 Sevir.6G206300 Sevir.6G207500 Sevir.6G207600 Sevir.6G207700 Sevir.6G208100 Sevir.6G208200 Sevir.6G208500 Sevir.6G211300 Sevir.6G212000 Sevir.6G212300 Sevir.6G212600 Sevir.6G213500 Sevir.6G213600 Sevir.6G213900 Sevir.6G214200 Sevir.6G214400 Sevir.6G214800 Sevir.6G216500 Sevir.6G217200 Sevir.6G217300
Sevir.6G218200 Sevir.6G218800 Sevir.6G219800 Sevir.6G221300 Sevir.6G222300 Sevir.6G222500 Sevir.6G222600 Sevir.6G223400 Sevir.6G225700 Sevir.6G225900 Sevir.6G226100 Sevir.6G226200 Sevir.6G227100 Sevir.6G227700 Sevir.6G228000 Sevir.6G228600 Sevir.6G228800 Sevir.6G228900 Sevir.6G229000 Sevir.6G230500 Sevir.6G231700 Sevir.6G232800 Sevir.6G233100 Sevir.6G233400 Sevir.6G234100
Sevir.6G234200 Sevir.6G234600 Sevir.6G235100 Sevir.6G235300 Sevir.6G236400 Sevir.6G236500 Sevir.6G237100 Sevir.6G237300 Sevir.6G237400 Sevir.6G237500 Sevir.6G237700 Sevir.6G237900 Sevir.6G238000 Sevir.6G238500 Sevir.6G238700 Sevir.6G239000 Sevir.6G240200 Sevir.6G240500 Sevir.6G241100 Sevir.6G241200 Sevir.6G242500 Sevir.6G242800 Sevir.6G243100 Sevir.6G243800 Sevir.6G244300
Sevir.6G244900 Sevir.6G246200 Sevir.6G246300 Sevir.6G246400 Sevir.6G246600 Sevir.6G248800 Sevir.6G248900 Sevir.6G249000 Sevir.6G249200 Sevir.6G249400 Sevir.6G252600 Sevir.6G252800 Sevir.6G252900 Sevir.6G253600 Sevir.6G253900 Sevir.6G255600 Sevir.6G256000 Sevir.6G256400 Sevir.6G257100 Sevir.6G257400 Sevir.6G258100 Sevir.6G258900 Sevir.6G259300 Sevir.6G260400 Sevir.7G000300
